L-threonine biosynthesis in Cecembia rubra

Class: Amino-acid biosynthesis. Proteins placed by automatic annotation (unreviewed entries).

Sub-pathway: L-threonine from L-aspartate
Step 1 of 5: aspartate kinase (EC 2.7.2.4). Genes: CLV48_11532 (A0A2P8DTD2), CLV48_103290 (A0A2P8E8H4)
  L-aspartate + ATP = 4-phospho-L-aspartate + ADP [RHEA:23776]
Step 1 of 5: aspartate kinase (EC 2.7.2.4); homoserine dehydrogenase (EC 1.1.1.3). Genes: CLV48_103157 (A0A2P8E836)
  L-aspartate + ATP = 4-phospho-L-aspartate + ADP [RHEA:23776]
  L-homoserine + NAD(+) = L-aspartate 4-semialdehyde + NADH + H(+) [RHEA:15757]
  L-homoserine + NADP(+) = L-aspartate 4-semialdehyde + NADPH + H(+) [RHEA:15761]
Step 2 of 5: aspartate-semialdehyde dehydrogenase (EC 1.2.1.11). Genes: asd (CLV48_11120, A0A2P8DXI2)
  L-aspartate 4-semialdehyde + phosphate + NADP(+) = 4-phospho-L-aspartate + NADPH + H(+) [RHEA:24284]
Step 4 of 5: homoserine kinase (EC 2.7.1.39). Genes: thrB (CLV48_103156, A0A2P8E835)
  L-homoserine + ATP = O-phospho-L-homoserine + ADP + H(+) [RHEA:13985]
Step 5 of 5: threonine synthase (EC 4.2.3.1). Genes: CLV48_103155 (A0A2P8E846)
  O-phospho-L-homoserine + H2O = L-threonine + phosphate [RHEA:10840]
